Organism: Cryptococcus deuterogattii R265. Proteins placed by automatic annotation (unreviewed entries).

Sub-pathway: L-glutamate 5-semialdehyde from L-ornithine
Step 1 of 1: ornithine aminotransferase (EC 2.6.1.13). Genes: CNBG_4557 (A0A095CH44)
  a 2-oxocarboxylate + L-ornithine = L-glutamate 5-semialdehyde + an L-alpha-amino acid [RHEA:13877]

Sub-pathway: L-proline from L-glutamate 5-semialdehyde
Step 1 of 1: pyrroline-5-carboxylate reductase (EC 1.5.1.2). Genes: CNBG_1648 (A0A095C4R5)
  L-proline + NADP(+) = (S)-1-pyrroline-5-carboxylate + NADPH + 2 H(+) [RHEA:14109]

Pathway: L-proline biosynthesis (amino-acid biosynthesis) in Cryptococcus deuterogattii R265.
